Organism: Oceanospirillum sediminis. Proteins placed by automatic annotation (unreviewed entries).

Sub-pathway: CMP-3-deoxy-D-manno-octulosonate from 3-deoxy-D-manno-octulosonate and CTP
Step 1 of 1: 3-deoxy-manno-octulosonate cytidylyltransferase (EC 2.7.7.38). Genes: kdsB (H4O21_12800, A0A839IST6)
  3-deoxy-alpha-D-manno-oct-2-ulosonate + CTP = CMP-3-deoxy-beta-D-manno-octulosonate + diphosphate [RHEA:23448]

Pathway: CMP-3-deoxy-D-manno-octulosonate biosynthesis (nucleotide-sugar biosynthesis) in Oceanospirillum sediminis.
